MapMan bin: External stimuli response > pathogen > defense mechanisms > WRKY33-dependent plant immunity > WRKY33-activating protein (SIB)
Species: Musa acuminata
Database: MapMan bin assignment (PLAZA 5.0)
Identifier: 26.9.3.3.2
Parent bin: External stimuli response > pathogen > defense mechanisms > WRKY33-dependent plant immunity

Genes assigned to this bin (8):
Ma03_g26230, Ma11_g23460, Ma09_g16770, Ma06_g00730, Ma05_g29950, Ma10_g01840, Ma08_g05640, Ma03_g09160
